Pathway: Cysteine and methionine metabolism - Mucilaginibacter sp. cycad4
KEGG pathway muy00270
Organism: Mucilaginibacter sp. cycad4 (Prokaryotes > Bacteria > Bacteroidota > Mucilaginibacter)
Projected from a reference pathway through KEGG orthologs, so not all of it need apply to this organism.
Class: Metabolism > Amino acid metabolism

Cysteine biosynthesis, homocysteine + serine => cysteine (module M00338, complete in this genome):
1. L-Serine + L-Homocysteine => L-Cystathionine. L-Serine + L-Homocysteine <=> L-Cystathionine + H2O (R01290, EC 4.2.1.22). Catalysed by cystathionine beta-synthase: SNE26_13085.
2. L-Cystathionine <=> L-Cysteine. L-Cystathionine + H2O <=> L-Cysteine + Ammonia + 2-Oxobutanoate (R01001, EC 4.4.1.1). Catalysed by cystathionine gamma-lyase: SNE26_15880.

Methionine biosynthesis, aspartate => homoserine => methionine (module M00017, partly present):
1. L-Aspartate => 4-Phospho-L-aspartate. ATP + L-Aspartate <=> ADP + 4-Phospho-L-aspartate (R00480, EC 2.7.2.4). Catalysed by aspartate kinase: SNE26_02345, SNE26_06120, SNE26_14145; bifunctional aspartokinase / homoserine dehydrogenase 1: thrA (SNE26_22895).
2. 4-Phospho-L-aspartate => L-Aspartate 4-semialdehyde. L-Aspartate 4-semialdehyde + Orthophosphate + NADP+ <=> 4-Phospho-L-aspartate + NADPH + H+ (R02291, EC 1.2.1.11). Catalysed by aspartate-semialdehyde dehydrogenase: SNE26_29345.
3. L-Aspartate 4-semialdehyde <=> L-Homoserine. L-Homoserine + NAD+ <=> L-Aspartate 4-semialdehyde + NADH + H+ (R01773, EC 1.1.1.3). Catalysed by homoserine dehydrogenase: SNE26_08930; bifunctional aspartokinase / homoserine dehydrogenase 1: thrA. Alternatively: L-Homoserine + NADP+ <=> L-Aspartate 4-semialdehyde + NADPH + H+ (R01775, EC 1.1.1.3). Catalysed by homoserine dehydrogenase: SNE26_08930; bifunctional aspartokinase / homoserine dehydrogenase 1: thrA.
4. L-Homoserine <=> O-Succinyl-L-homoserine. Succinyl-CoA + L-Homoserine <=> CoA + O-Succinyl-L-homoserine (R01777, EC 2.3.1.46). Catalysed by homoserine O-acetyltransferase/O-succinyltransferase: metX (SNE26_08925).
5. O-Succinyl-L-homoserine => L-Cystathionine. O-Succinyl-L-homoserine + L-Cysteine <=> L-Cystathionine + Succinate (R03260, EC 2.5.1.48). Catalysed by cystathionine gamma-synthase: SNE26_08915.
6. From the product of step 3: L-Homoserine => O-Phospho-L-homoserine. ATP + L-Homoserine <=> ADP + O-Phospho-L-homoserine (R01771, EC 2.7.1.39). Catalysed by homoserine kinase: SNE26_22900.
7. O-Phospho-L-homoserine => L-Cystathionine. Reaction R13363. No gene is listed for this step.
8. L-Cystathionine => L-Homocysteine. Reaction R01286. No gene is listed for this step.
9. L-Homocysteine => L-Methionine. 5-Methyltetrahydrofolate + L-Homocysteine <=> Tetrahydrofolate + L-Methionine (R00946, EC 2.1.1.13). Catalysed by 5-methyltetrahydrofolate--homocysteine methyltransferase: metH (SNE26_22025). Alternatively: 5-Methyltetrahydropteroyltri-L-glutamate + L-Homocysteine <=> Tetrahydropteroyltri-L-glutamate + L-Methionine (R04405, EC 2.1.1.14). Catalysed by 5-methyltetrahydropteroyltriglutamate--homocysteine methyltransferase: metE (SNE26_11305).

Methionine degradation (module M00035, partly present):
1. L-Methionine => S-Adenosyl-L-methionine. Orthophosphate + Diphosphate + S-Adenosyl-L-methionine <=> ATP + L-Methionine + H2O (R00177, EC 2.5.1.6). Catalysed by S-adenosylmethionine synthetase: metK (SNE26_17055).
2. S-Adenosyl-L-methionine => S-Adenosyl-L-homocysteine. Reaction R04858. No gene is listed for this step.
3. S-Adenosyl-L-homocysteine => L-Homocysteine. S-Adenosyl-L-homocysteine + H2O <=> Adenosine + L-Homocysteine (R00192, EC 3.13.2.1). Catalysed by adenosylhomocysteinase: ahcY (SNE26_18320).
4. L-Serine + L-Homocysteine => L-Cystathionine. Reaction R01290 (SNE26_13085), as in step 1 of module M00338.

Further reactions:
  L-Serine <=> O-Acetyl-L-serine. L-Serine + Acetyl-CoA <=> O-Acetyl-L-serine + CoA (R00586, EC 2.3.1.30). Catalysed by serine O-acetyltransferase: SNE26_00395, epsC (SNE26_22935).
  Methanethiol => L-Methionine. O-Acetyl-L-homoserine + Methanethiol <=> L-Methionine + Acetate (R00651, EC 2.5.1.49). Catalysed by O-acetylhomoserine (thiol)-lyase: SNE26_08920, SNE26_22880.
  L-Homoserine => O-Acetyl-L-homoserine. Acetyl-CoA + L-Homoserine <=> CoA + O-Acetyl-L-homoserine (R01776, EC 2.3.1.31). Catalysed by homoserine O-acetyltransferase/O-succinyltransferase: metX.
  O-Acetyl-L-homoserine => L-Homocysteine. O-Acetyl-L-homoserine + Hydrogen sulfide <=> L-Homocysteine + Acetate (R01287, EC 2.5.1.49). Catalysed by O-acetylhomoserine (thiol)-lyase: SNE26_08920, SNE26_22880.
  O-Acetyl-L-homoserine => L-Homocysteine. O-Acetyl-L-homoserine + Thiosulfate + Thioredoxin + H+ <=> L-Homocysteine + Sulfite + Thioredoxin disulfide + Acetate (R02026). Catalysed by cystathionine gamma-synthase: SNE26_08915; O-acetylhomoserine (thiol)-lyase: SNE26_08920, SNE26_22880.
  O-Acetyl-L-homoserine => L-Cystathionine. O-Acetyl-L-homoserine + L-Cysteine <=> L-Cystathionine + Acetate (R03217, EC 2.5.1.48). Catalysed by cystathionine gamma-synthase: SNE26_08915.
  O-Succinyl-L-homoserine => 2-Oxobutanoate. O-Succinyl-L-homoserine + H2O <=> 2-Oxobutanoate + Succinate + Ammonia (R00999, EC 2.5.1.48). Catalysed by cystathionine gamma-synthase: SNE26_08915.
  2-Oxobutanoate <=> (S)-2-Aminobutanoate. (S)-2-Aminobutanoate + 2-Oxoglutarate <=> 2-Oxobutanoate + L-Glutamate (R10991, EC 2.6.1.42). Catalysed by branched-chain amino acid aminotransferase: SNE26_01015, SNE26_25990.
  O-Succinyl-L-homoserine => L-Homocysteine. O-Succinyl-L-homoserine + Hydrogen sulfide <=> L-Homocysteine + Succinate (R01288, EC 2.5.1.48). Catalysed by cystathionine gamma-synthase: SNE26_08915.
  L-Cysteine <=> Pyruvate. L-Cysteine + H2O <=> Hydrogen sulfide + Pyruvate + Ammonia (R00782, EC 4.4.1.1). Catalysed by cystathionine gamma-lyase: SNE26_15880.
  3-Sulfino-L-alanine => 3-Sulfinylpyruvate. 3-Sulfino-L-alanine + 2-Oxoglutarate <=> 3-Sulfinylpyruvate + L-Glutamate (R02619, EC 2.6.1.1). Catalysed by aspartate aminotransferase: SNE26_04000, SNE26_07760, SNE26_20820.
  Mercaptopyruvate => Pyruvate. Mercaptopyruvate + Thioredoxin <=> Hydrogen sulfide + Pyruvate + Thioredoxin disulfide (R03105, EC 2.8.1.2). Catalysed by thiosulfate/3-mercaptopyruvate sulfurtransferase: SNE26_17130.
  L-Cysteine <=> Mercaptopyruvate. L-Cysteine + 2-Oxoglutarate <=> Mercaptopyruvate + Glutamate (R00896, EC 2.6.1.1). Catalysed by aspartate aminotransferase: SNE26_04000, SNE26_07760, SNE26_20820.
  L-Cysteate <=> 3-Sulfopyruvate. L-Cysteate + 2-Oxoglutarate <=> 3-Sulfopyruvate + L-Glutamate (R02433, EC 2.6.1.1). Catalysed by aspartate aminotransferase: SNE26_04000, SNE26_07760, SNE26_20820.
  L-Cystine => Thiocysteine. L-Cystine + H2O <=> Pyruvate + Ammonia + Thiocysteine (R02408, EC 4.4.1.1). Catalysed by cystathionine gamma-lyase: SNE26_15880.
  L-Serine => Dehydroalanine. L-Serine <=> Dehydroalanine + H2O (R00590, EC 4.3.1.17). Catalysed by L-serine dehydratase: SNE26_25885.
  O-Phospho-L-serine <=> 3-Phosphonooxypyruvate. O-Phospho-L-serine + 2-Oxoglutarate <=> 3-Phosphonooxypyruvate + L-Glutamate (R04173, EC 2.6.1.52). Catalysed by phosphoserine aminotransferase: serC (SNE26_06230).
  3-Phosphonooxypyruvate <=> 3-Phospho-D-glycerate. 3-Phospho-D-glycerate + NAD+ <=> 3-Phosphonooxypyruvate + NADH + H+ (R01513, EC 1.1.1.95). Catalysed by D-3-phosphoglycerate dehydrogenase / 2-oxoglutarate reductase: SNE26_06235, SNE26_20065, SNE26_25975.
  O-Acetyl-L-serine => S-Sulfo-L-cysteine. O-Acetyl-L-serine + Thiosulfate <=> S-Sulfo-L-cysteine + Acetate (R03132, EC 2.5.1.144). Catalysed by S-sulfo-L-cysteine synthase (O-acetyl-L-serine-dependent): cysM (SNE26_22930).
  L-Methionine S-oxide => L-Methionine. L-Methionine + Thioredoxin disulfide + H2O <=> L-Methionine S-oxide + Thioredoxin (R02025, EC 1.8.4.14). Catalysed by L-methionine (R)-S-oxide reductase: SNE26_08760.

Modules complete in this genome:
  Cysteine biosynthesis, homocysteine + serine => cysteine (M00338)
